DUMP biosynthesis in Algoriella xinjiangensis

Class: Pyrimidine metabolism. Proteins placed by automatic annotation (unreviewed entries).

Sub-pathway: dUMP from dCTP (dUTP route)
Step 2 of 2: dUTP diphosphatase (EC 3.6.1.23). Genes: dut (SAMN05421738_11322, A0A1I4ZCR9)
  dUTP + H2O = dUMP + diphosphate + H(+) [RHEA:10248]
